Organism: Cyanidioschyzon merolae
Source: MapMan bin assignment (Mercator4 X4, Ensembl Plants 39)

Asparagine (3):
CYME_CMM145C, CYME_CMQ252C, CYME_CMS429C

Acids (23):
- CYME_CMN129C (fusion protein of aspartate kinase and homoserine dehydrogenase)
- CYME_CMI142C (dihydroxy-acid dehydratase)
- ilvB (acetolactatate synthetase large subunit)
- CYME_CMR269C (eukaryotic translation initiation factor eIF-2B alpha subunit)
- CYME_CMJ016C (aspartate kinase)
- CYME_CMQ230C (diaminopimelate epimerase)
- CYME_CMR121C (ketol-acid reductoisomerase)
- CYME_CMM212C (hypothetical protein)
- CYME_CMG123C (aspartate-semialdehyde dehydrogenase)
- CYME_CMT389C (cystathionine gamma-lyase)
- ilvH (acetolactate synthase small subunit)
- CYME_CMI221C (diaminopimelate decarboxylase)
- CYME_CMO144C (branched-chain-amino-acid transaminase)
- CYME_CMR339C (threonine synthase)
- CYME_CMR420C (threonine ammonia-lyase)
- CYME_CMH271C (threonine dehydratase, biosynthetic)
- CYME_CMN181C (branched-chain-amino-acid transaminase, mitochondrial precursor)
- CYME_CMJ234C (vitamine B12-independent methionine synthase)
- CYME_CMQ369C (similar to submergence induced, nickel-binding protein)
- CYME_CME179C (dihydrodipicolinate synthase)
- CYME_CMN258C (dihydrodipicolinate reductase)
- CYME_CMO308C (probable homocysteine S-methyltransferase)
- CYME_CMF156C (cystathionine gamma-synthase)

MapMan bin: Amino acid metabolism > biosynthesis > aspartate family
Identifier: 4.1.2
Parent bin: Amino acid metabolism > biosynthesis
Child terms with annotated genes: Amino acid metabolism > biosynthesis > aspartate family > asparagine (3); Amino acid metabolism > biosynthesis > aspartate family > aspartate-derived amino acids (23)
